Organism: Panicum hallii ("FIL2")

Inferred computationally, by protein orthology, from the curated rice pathway; names of forms and residue numbers follow that pathway's proteins.

Steps in order:

Reaction 1: epsilon-ring hydroxylase
Equation: epsilon-carotene + O2 + hydrogen donor → epsilon,epsilon-carotene-3-diol + H2O + hydrogen acceptor
Compartment: cytosol
Enzyme or catalyst: GQ55_9G411000
Next: step 2

Reaction 2: epsilon-ring hydroxylase
Equation: epsilon,epsilon-carotene-3-diol + O2 + hydrogen donor → lactucaxanthin + H2O + hydrogen acceptor
Compartment: cytosol
Enzyme or catalyst: GQ55_9G411000

Members (1): GQ55_9G411000

These steps make up the pathway: Lactucaxanthin biosynthesis
Plant Reactome R-PHA-1119492; GO: xanthophyll biosynthetic process (GO:0016123)

Parent pathway: Secondary metabolism